Signalling to RAS

Organism: Danio rerio
Source: Reactome R-DRE-167044; GO: Ras protein signal transduction (GO:0007265)

Inferred computationally, by protein orthology, from the curated human pathway; names of forms and residue numbers follow that pathway's proteins.

PMID: 11520933

Part of: Signalling to ERKs
Contains the pathways:
- p38MAPK events

Participating genes (sub-pathways included) (5): mapk11, mapk14a, mapk14b, mapkapk2a, mapkapk3